GMP biosynthesis via salvage pathway in Convivina intestini

Class: Purine metabolism. Proteins placed by automatic annotation (unreviewed entries).

Sub-pathway: GMP from guanine
Step 1 of 1: hypoxanthine phosphoribosyltransferase (EC 2.4.2.8). Genes: C7384_101216 (A0A2U1DF45)
  IMP + diphosphate = hypoxanthine + 5-phospho-alpha-D-ribose 1-diphosphate [RHEA:17973]
  GMP + diphosphate = guanine + 5-phospho-alpha-D-ribose 1-diphosphate [RHEA:25424]
Step 1 of 1: hypoxanthine phosphoribosyltransferase (EC 2.4.2.8). Genes: C7384_10371 (A0A2U1DBX5)
  GMP + diphosphate = guanine + 5-phospho-alpha-D-ribose 1-diphosphate [RHEA:25424]
  IMP + diphosphate = hypoxanthine + 5-phospho-alpha-D-ribose 1-diphosphate [RHEA:17973]
